Organism: Salvia bowleyana
Source: MapMan bin assignment (PLAZA 5.0)

Peroxisomal (3):
SalBow7G0649 SalBow1G2308 SalBow7G2155

Non-peroxisomal (9):
SalBow1G7013, SalBow2G0922, SalBow2G0933, SalBow2G2243, SalBow5G1188, SalBow5G5643, SalBow6G0684, SalBow6G3253, SalBow6G4690

MapMan bin: Photosynthesis > photorespiration > hydroxypyruvate reductase activities
Identifier: 1.3.6
Parent bin: Photosynthesis > photorespiration
Child terms with annotated genes: Photosynthesis > photorespiration > hydroxypyruvate reductase activities > peroxisomal hydroxypyruvate reductase (HPR1) (3); Photosynthesis > photorespiration > hydroxypyruvate reductase activities > non-peroxisomal hydroxypyruvate reductase (HPR) (9)
